Recognition of fungal and bacterial pathogens and immunity response

Organism: Phyllostachys edulis
Source: Plant Reactome R-PED-9611432; GO: response to stress (GO:0006950)

Inferred computationally, by protein orthology, from the curated rice pathway; names of forms and residue numbers follow that pathway's proteins.

Parent pathway: Responses to stimuli: biotic stimuli and stresses

Steps, following the curated links (steps without a link are placed after those that make their inputs):

(1) phosphorylation of SPL11
Inputs: Homologues of SPL11
Outputs: Homologues of phosphorylated-SPL11
Takes place in: nucleoplasm
Catalysed by: Homologues of SPIN6, protein kinase activity
Where:
  Homologues of SPL11 = any of SPL11 (PH01004887G0080), SPL11 (PH01004404G0050), SPL11 (PH01000846G0640)
  Homologues of phosphorylated-SPL11 = any of phospho-phosphorylated-SPL11 (PH01004887G0080), phospho-phosphorylated-SPL11 (PH01004404G0050), phospho-phosphorylated-SPL11 (PH01000846G0640)
  phospho-phosphorylated-SPL11 (PH01004887G0080): with phosphorylated residue
  phospho-phosphorylated-SPL11 (PH01004404G0050): with phosphorylated residue
  phospho-phosphorylated-SPL11 (PH01000846G0640): with phosphorylated residue
  Homologues of SPIN6 = any of PH01004621G0030, PH01000056G0770, PH01000308G1050, PH01000047G1040, PH01000537G0860, PH01004621G0050, PH01000047G1060, PH01000056G0750

(2) ubiquitination of SPIN6
Inputs: Homologues of SPIN6
Outputs: Homologues of SPIN6 ubi
Takes place in: nucleoplasm
Catalysed by: Homologues of phosphorylated-SPL11, ubiquitin-ubiquitin ligase activity
Where:
  Homologues of SPIN6 ubi = any of PH01004621G0030 {ubiquitinylated lysine}, PH01000056G0770 {ubiquitinylated lysine}, PH01000308G1050 {ubiquitinylated lysine}, PH01000047G1040 {ubiquitinylated lysine}, PH01000537G0860 {ubiquitinylated lysine}, PH01004621G0050 {ubiquitinylated lysine}, PH01000047G1060 {ubiquitinylated lysine}, PH01000056G0750 {ubiquitinylated lysine}

(3) phosphorylation of RBOHB by SDS2 complex
Inputs: Homologues of RBOHB
Outputs: Homologues of phosphorylated-RBOHB
Takes place in: plasma membrane
Catalysed by: Homologues of phosphorylated-RLCK176 [cytosol], protein kinase activity
Where:
  Homologues of RBOHB = any of RBOHB (PH01006980G0020), RBOHB (PH01000510G0100), RBOHB (PH01000596G0230)
  Homologues of phosphorylated-RBOHB = any of phospho-phosphorylated-RBOHB (PH01006980G0020), phospho-phosphorylated-RBOHB (PH01000510G0100), phospho-phosphorylated-RBOHB (PH01000596G0230)
  phospho-phosphorylated-RBOHB (PH01006980G0020): with phosphorylated residue
  phospho-phosphorylated-RBOHB (PH01000510G0100): with phosphorylated residue
  phospho-phosphorylated-RBOHB (PH01000596G0230): with phosphorylated residue
  Homologues of phosphorylated-RLCK176 = any of phospho-phosphorylated-RLCK176 (PH01003318G0240), phospho-phosphorylated-RLCK176 (PH01001761G0250), phospho-phosphorylated-RLCK176 (PH01000138G1300), phospho-phosphorylated-RLCK176 (PH01000949G0410), phospho-phosphorylated-RLCK176 (PH01001117G0090), phospho-phosphorylated-RLCK176 (PH01000078G0550)
  phospho-phosphorylated-RLCK176 (PH01003318G0240): with phosphorylated residue
  phospho-phosphorylated-RLCK176 (PH01001761G0250): with phosphorylated residue
  phospho-phosphorylated-RLCK176 (PH01000138G1300): with phosphorylated residue
  phospho-phosphorylated-RLCK176 (PH01000949G0410): with phosphorylated residue
  phospho-phosphorylated-RLCK176 (PH01001117G0090): with phosphorylated residue
  phospho-phosphorylated-RLCK176 (PH01000078G0550): with phosphorylated residue

(4) RBOHB generate superoxide in plasma membrane in response to biotic stress
Inputs: O2 + NADPH
Outputs: NADP+ + H+ + O2.-
Takes place in: cytosol
Catalysed by: Homologues of phosphorylated-RBOHB [plasma membrane], oxidoreductase activity, acting on NAD(P)H (EC 1.6)
Where:
  O2.- = superoxide

(5) fungal pathogen recognition step1 by LYP6
Inputs: Homologues of LYP6 [plasma membrane] + chitin [extracellular region]
Outputs: chitin:LYP6 [plasma membrane]
Where:
  Homologues of LYP6 = any of LYP6 (PH01000014G2680), LYP6 (PH01001127G0260), LYP6 (PH01005292G0070), LYP6 (PH01001308G0030)
  chitin = complex of GlcNAc
  GlcNAc = aldehydo-N-acetyl-D-glucosamine
  chitin:LYP6 = complex of Homologues of LYP6, chitin (from fungal pathogen)
  chitin (from fungal pathogen) = complex of GlcNAc
Followed by: step 6

(6) Fungal recognition step 2: LYP6:chitin activates CERK1
Inputs: CERK1:RacGEF1 + chitin:LYP6
Outputs: chitin:LYP6:phospho-CERK1:RacGEF1
Takes place in: plasma membrane
Where:
  CERK1:RacGEF1 = complex of Homologues of RacGEF1, Homologues of CERK1
  Homologues of RacGEF1 = any of PH01000139G0410, PH01000018G2540, PH01001007G0060, PH01003060G0220, PH01000223G1250, PH01003154G0050, PH01000197G1100, PH01003420G0060, PH01000397G0040, PH01000778G0760, PH01000822G0370
  Homologues of CERK1 = any of CERK1 (PH01000117G0070), CERK1 (PH01002461G0290)
  chitin:LYP6:phospho-CERK1:RacGEF1 = complex of chitin:LYP6, Homologues of phosphorylated-CERK1, Homologues of RacGEF1
  Homologues of phosphorylated-CERK1 = any of phospho-phosphorylated-CERK1 (PH01000117G0070), phospho-phosphorylated-CERK1 (PH01002461G0290)
  phospho-phosphorylated-CERK1 (PH01000117G0070): with phosphorylated residue
  phospho-phosphorylated-CERK1 (PH01002461G0290): with phosphorylated residue

(7) Superoxide dismutase cytosol
Inputs: H+ + O2.-
Outputs: O2 + H2O2
Takes place in: cytosol
Catalysed by: Homologues of copper/zinc superoxide dismutase, superoxide dismutase copper chaperone activity
Where:
  Homologues of copper/zinc superoxide dismutase = any of PH01004378G0040, PH01001652G0290
Follows, from another pathway: RBOHs generate superoxide from oxygen in plasma membrane (in Generation of superoxide radicals)

(8) fungal pathogen recognition step1 by LYP4
Inputs: Homologues of LYP4 [plasma membrane] + chitin [extracellular region]
Outputs: chitin:LYP4 [plasma membrane]
Where:
  Homologues of LYP4 = any of LYP4 (PH01000014G2680), LYP4 (PH01001127G0260), LYP4 (PH01005292G0070), LYP4 (PH01001308G0030)
  chitin:LYP4 = complex of Homologues of LYP4, chitin (from fungal pathogen)

(9) Fungal recognition step 2: CEBiP:chitin activates CERK1
Inputs: CERK1:RacGEF1 + 2xCEBiP:Chitin
Outputs: Chitin:CEBiP:PhosCERK1:RacGEF1
Takes place in: plasma membrane
Where:
  2xCEBiP:Chitin = complex of 2 CEBiP (PH01004272G0160), chitin (from fungal pathogen)
  Chitin:CEBiP:PhosCERK1:RacGEF1 = complex of Homologues of RacGEF1, Homologues of phosphorylated-CERK1, 2xCEBiP:Chitin

Participating genes (40): PH01000014G2680, PH01000018G2540, PH01000047G1040, PH01000047G1060, PH01000056G0750, PH01000056G0770, PH01000078G0550, PH01000117G0070, PH01000138G1300, PH01000139G0410, PH01000197G1100, PH01000223G1250, PH01000308G1050, PH01000397G0040, PH01000510G0100, PH01000537G0860, PH01000596G0230, PH01000778G0760, PH01000822G0370, PH01000846G0640, PH01000949G0410, PH01001007G0060, PH01001117G0090, PH01001127G0260, PH01001308G0030, PH01001652G0290, PH01001761G0250, PH01002461G0290, PH01003060G0220, PH01003154G0050, PH01003318G0240, PH01003420G0060, PH01004272G0160, PH01004378G0040, PH01004404G0050, PH01004621G0030, PH01004621G0050, PH01004887G0080, PH01005292G0070, PH01006980G0020